Selenocysteinyl-tRNA(Sec) biosynthesis in Sitta europaea

Class: Aminoacyl-tRNA biosynthesis. Proteins placed by automatic annotation (unreviewed entries).

Sub-pathway: selenocysteinyl-tRNA(Sec) from L-seryl-tRNA(Sec) (archaeal/eukaryal route)
Step 2 of 2: O-phospho-L-seryl-tRNA(Sec):L-selenocysteinyl-tRNA synthase (EC 2.9.1.2). Genes: Sepsecs (SITEUR_R02837, A0A7L1VKE6)
  O-phospho-L-seryl-tRNA(Sec) + selenophosphate + H2O = L-selenocysteinyl-tRNA(Sec) + 2 phosphate [RHEA:25041]
